2-deoxy-D-ribose 1-phosphate degradation in Zobellella endophytica

Class: Carbohydrate degradation. Proteins placed by automatic annotation (unreviewed entries).

Sub-pathway: D-glyceraldehyde 3-phosphate and acetaldehyde from 2-deoxy-alpha-D-ribose 1-phosphate
Step 2 of 2: deoxyribose-phosphate aldolase (EC 4.1.2.4). Genes: deoC (C7H85_15035, A0A2P7R1G9)
  2-deoxy-D-ribose 5-phosphate = D-glyceraldehyde 3-phosphate + acetaldehyde [RHEA:12821]
